# Cobalamin transport and metabolism - Actinomadura graeca
KEGG pathway agra04980
Organism: Actinomadura graeca (Prokaryotes > Bacteria > Actinomycetota > Actinomadura)
Derived from the reference map by orthology, which does not show that the pathway is active here.
Only part of this genome's gene assignments is listed here.
Class: Organismal Systems > Digestive system

Interactions and regulation (reference wiring, genes placed by orthology)
Key: -> activation, -| inhibition, => induced expression, =| repressed expression, --- binding, -+- dissociation, ..> indirect effect, -/- lost interaction, ... state change.
Cobamide coenzyme -> scpA/AGRA3207_007789 [MUT]
Cobamide coenzyme --- meaB
meaB --- scpA/AGRA3207_007789 [MUT]

Genes
metH (AGRA3207_002146): 5-methyltetrahydrofolate--homocysteine methyltransferase [K00548; EC 2.1.1.13]
AGRA3207_007789: methylmalonyl-CoA mutase small subunit [K01847; EC 5.4.99.2]
scpA (AGRA3207_007790): methylmalonyl-CoA mutase [K01847; EC 5.4.99.2]
meaB (AGRA3207_007791): GTPase [K07588; EC 3.6.5.-]
